Organism: Arabidopsis thaliana Ler
Source: LerCyc enzyme list, placed on PMN pathways by enzyme name (computationally predicted pathway/genome database)

Reactions in order:
1. butan-1-ol + acetyl-CoA => butyl acetate + coenzyme A (EC 2.3.1.84)
   enzyme: butanol acetyltransferase, encoded by GENE-AXX17_AT2G37300, GENE-AXX17_AT1G28000
2. benzyl alcohol + benzoyl-CoA => benzyl benzoate + coenzyme A (EC 2.3.1.196)
   no enzyme is linked to this step in the database
3. benzoyl-CoA + butan-1-ol => butyl benzoate + coenzyme A (EC 2.3.1.84)
   no enzyme is linked to this step in the database
4. propanoyl-CoA + butan-1-ol => butyl propanoate + coenzyme A (EC 2.3.1.84)
   enzyme: propanoyl-CoA:butanol O-propanoyltransferase, encoded by GENE-AXX17_AT2G37300, GENE-AXX17_AT1G28000
5. acetyl-CoA + propan-1-ol => propyl acetate + coenzyme A (EC 2.3.1.84)
   enzyme: acetyl-CoA:propanol O-acetyltransferase, encoded by GENE-AXX17_AT2G37300, GENE-AXX17_AT1G28000
6. propanoyl-CoA + ethanol => ethyl propanoate + coenzyme A (EC 2.3.1.84)
   enzyme: propanoyl-CoA:ethanol O-propanoyltransferase, encoded by GENE-AXX17_AT2G37300, GENE-AXX17_AT1G28000
7. benzoyl-CoA + propan-1-ol => propyl benzoate + coenzyme A (EC 2.3.1.84)
   no enzyme is linked to this step in the database

Genes (2): GENE-AXX17_AT2G37300, GENE-AXX17_AT1G28000

This is the pathway volatile esters biosynthesis (during fruit ripening)

Identifier: PWY-6801
Synonyms: ethylene-stimulated fruit ester biosynthesis
Pathway class: Metabolic Clusters; Phenylpropanoid Derivative Biosynthesis
Expected taxonomic range: Viridiplantae
Expected taxonomic range: Viridiplantae
References: PMID 21450321, 9177311, 20189207

Summary (from the reference record of this pathway):
The plant hormone ethylene plays an important role in the fruit ripening stages of climacteric fruits. It triggers the formation of complex sets of flavor and aroma volatiles at specific stages of fruit ripening [PMID 9177311]. In kiwi fruits, volatile esters are formed by the action of acyltransferases belonging to BAHD (benzyl alcohol-acetyl-, anthocyanin-O-hydroxy-cinnamoyl-, anthranilate-N-hydroxycinnamoyl/benzoyl-, deacetyl-vindoline) superfamily. The BAHD proteins use Coenzyme A (CoA)-thioesters as acyl donors, and one sub group of alcohol acyltransferases produce volatile esters that are associated with fruity aroma. The alcohol acylation of ripening specific acyltransferases was molecularly analyzed [PMID 21450321]. The fruit ester profiles of the kiwifruit cultivars reach peak levels at the soft end of their eating firmness stage [PMID 9177311]. Methylsulfanyl alkanoate and benzoate esters are part of the volatile profiles of kiwifruit [PMID 20189207]. ethanol is the major alcohol detected in kiwi cultivars and nearly 50% of volatile esters are ethyl esters. About this pathway The changes of volatile profiles in response to ethylene is well researched, and the above pathway documents the volatile ester formation during specific fruit ripening stages. The substrate preferences of the alcohol acyltransferase (AAT) was analyzed and found to be variable in the AAT transcripts of kiwifruit. AT16 possessed benzoyl-CoA:alcohol O-acyltransferase activity and AT9 has an acetyl-CoA:alcohol O-acyltransferase activity. Although ethanol is the main alcohol in ripe kiwifruit, AT16 and AT9 were more reactive with n-butanol as compared to ethanol [PMID 21450321].
